7-cyano-7-deazaguanine biosynthesis in [Bacillus] selenitireducens MLS10

Class: Purine metabolism. Proteins placed by automatic annotation (unreviewed entries).

Member: 6-carboxytetrahydropterin synthase (EC 4.1.2.50). Genes: Bsel_2636 (D6XXU3)
  7,8-dihydroneopterin 3'-triphosphate + H2O = 6-carboxy-5,6,7,8-tetrahydropterin + triphosphate + acetaldehyde + 2 H(+) [RHEA:27966]
Member: 7-carboxy-7-deazaguanine synthase (EC 4.3.99.3). Genes: queE (Bsel_2635, D6XXU2)
  6-carboxy-5,6,7,8-tetrahydropterin + H(+) = 7-carboxy-7-carbaguanine + NH4(+) [RHEA:27974]
Member: 7-cyano-7-deazaguanine synthase (EC 6.3.4.20). Genes: queC (Bsel_2637, D6XXU4)
  7-carboxy-7-carbaguanine + NH4(+) + 2 ATP = 7-cyano-7-carbaguanine + 2 AMP + 2 diphosphate + 2 H(+) [RHEA:27982]
